Metabolic network rhea_MYCBO of Mycobacterium bovis (strain ATCC BAA-935 / AF2122/97): one group of reactions.

- quercetin 2,3-dioxygenase: 2-(3,4-dihydroxybenzoyloxy)-4,6-dihydroxybenzoate + CO <=> quercetin + O2 [generic compartment 1]. Genes: BQ2027_MB0187C
- 7,8-dihydroneopterin oxygenase: 7,8-dihydroneopterin + O2 <=> H(+) + formate + 7,8-dihydroxanthopterin + glycolaldehyde [generic compartment 1]. Genes: BQ2027_MB3637C
- 2-oxoadipate dioxygenase/decarboxylase: (R)-2-hydroxyglutarate + CO2 <=> 2-oxoadipate + O2 [generic compartment 1]. Genes: BQ2027_MB3320

Group: Oxidoreductases: acting on single donors with incorporation of molecular oxygen (oxygenases). The oxygen incorporated need not be derived from O2 (EC 1.13)
